One subsystem of Paraburkholderia_fungorum_MAG_04_testmultiplegenomes (TheMEMOLab/SalmonMicrobialGenomeAtlas_SMGA), a genome-scale metabolic model of Paraburkholderia fungorum: 16 reactions and 31 genes.

1. Acetyl Coenzyme A C-Acetyltransferase, EC 2.3.1.9
   2 Acetyl-CoA <-> Acetoacetyl-CoA + Coenzyme A  (cytosol)
   Genes: (Paraburkholderia_fungorum_MAG_04__testmultiplegenomes.RAST.CDS.1430 or Paraburkholderia_fungorum_MAG_04__testmultiplegenomes.RAST.CDS.2608 or Paraburkholderia_fungorum_MAG_04__testmultiplegenomes.RAST.CDS.1206 or Paraburkholderia_fungorum_MAG_04__testmultiplegenomes.RAST.CDS.5462 or Paraburkholderia_fungorum_MAG_04__testmultiplegenomes.RAST.CDS.1436 or Paraburkholderia_fungorum_MAG_04__testmultiplegenomes.RAST.CDS.1437 or Paraburkholderia_fungorum_MAG_04__testmultiplegenomes.RAST.CDS.1232 or Paraburkholderia_fungorum_MAG_04__testmultiplegenomes.RAST.CDS.3051 or Paraburkholderia_fungorum_MAG_04__testmultiplegenomes.RAST.CDS.3185) or (Paraburkholderia_fungorum_MAG_04__testmultiplegenomes.RAST.CDS.1430 or Paraburkholderia_fungorum_MAG_04__testmultiplegenomes.RAST.CDS.8262 or Paraburkholderia_fungorum_MAG_04__testmultiplegenomes.RAST.CDS.2608 or Paraburkholderia_fungorum_MAG_04__testmultiplegenomes.RAST.CDS.1206 or Paraburkholderia_fungorum_MAG_04__testmultiplegenomes.RAST.CDS.5462 or Paraburkholderia_fungorum_MAG_04__testmultiplegenomes.RAST.CDS.6443 or Paraburkholderia_fungorum_MAG_04__testmultiplegenomes.RAST.CDS.5382 or Paraburkholderia_fungorum_MAG_04__testmultiplegenomes.RAST.CDS.5428 or Paraburkholderia_fungorum_MAG_04__testmultiplegenomes.RAST.CDS.1436 or Paraburkholderia_fungorum_MAG_04__testmultiplegenomes.RAST.CDS.1437 or Paraburkholderia_fungorum_MAG_04__testmultiplegenomes.RAST.CDS.3051)

2. anthranilate synthase, EC 4.1.3.27
   chorismate + L-glutamine -> anthranilate + L-glutamate + proton + Pyruvate  (cytosol)
   Genes: Paraburkholderia_fungorum_MAG_04__testmultiplegenomes.RAST.CDS.4356 and Paraburkholderia_fungorum_MAG_04__testmultiplegenomes.RAST.CDS.4357

3. anthranilate phosphoribosyltransferase, EC 2.4.2.18
   anthranilate + 5-Phospho-alpha-D-ribose 1-diphosphate -> Diphosphate + N-(5-Phospho-D-ribosyl)anthranilate  (cytosol)
   Genes: Paraburkholderia_fungorum_MAG_04__testmultiplegenomes.RAST.CDS.4355

4. phosphoribosylanthranilate isomerase, EC 5.3.1.24
   N-(5-Phospho-D-ribosyl)anthranilate <-> 1-(2-Carboxyphenylamino)-1-deoxy-D-ribulose 5-phosphate  (cytosol)
   Genes: Paraburkholderia_fungorum_MAG_04__testmultiplegenomes.RAST.CDS.9086

5. indole-3-glycerol-phosphate synthase, EC 4.1.1.48
   1-(2-Carboxyphenylamino)-1-deoxy-D-ribulose 5-phosphate + proton -> C-(3-Indolyl)-glycerol 3-phosphate + Carbon dioxide + Water  (cytosol)
   Genes: Paraburkholderia_fungorum_MAG_04__testmultiplegenomes.RAST.CDS.4354

6. tryptophan synthase (indoleglycerol phosphate), EC 4.2.1.20
   C-(3-Indolyl)-glycerol 3-phosphate + L-serine -> Glyceraldehyde 3-phosphate + Water + L-tryptophan  (cytosol)
   Genes: Paraburkholderia_fungorum_MAG_04__testmultiplegenomes.RAST.CDS.9087 and Paraburkholderia_fungorum_MAG_04__testmultiplegenomes.RAST.CDS.9089

7. (1S,2R)-1-C-(indol-3-yl)glycerol 3-phosphate
   C-(3-Indolyl)-glycerol 3-phosphate <-> Glyceraldehyde 3-phosphate + Indole  (cytosol)
   Genes: Paraburkholderia_fungorum_MAG_04__testmultiplegenomes.RAST.CDS.9089 and Paraburkholderia_fungorum_MAG_04__testmultiplegenomes.RAST.CDS.9087

8. tryptophan synthase (indole), EC 4.2.1.122, 4.2.1.20
   Indole + L-serine -> Water + L-tryptophan  (cytosol)
   Genes: Paraburkholderia_fungorum_MAG_04__testmultiplegenomes.RAST.CDS.9089 and Paraburkholderia_fungorum_MAG_04__testmultiplegenomes.RAST.CDS.9087

9. L-Tryptophan:Oxygen 2, 3-Oxidoreductase (Decyclizing), EC 1.13.11.11, 1.13.11.52
   O2 + L-tryptophan -> N-formyl-L-kynurenine  (cytosol)
   Genes: Paraburkholderia_fungorum_MAG_04__testmultiplegenomes.RAST.CDS.8707

10. N-Formyl-L-Kynurenine Amidohydrolase, EC 3.5.1.9
   N-formyl-L-kynurenine + Water -> L-kynurenine + Formate + proton  (cytosol)
   Genes: Paraburkholderia_fungorum_MAG_04__testmultiplegenomes.RAST.CDS.2587 or Paraburkholderia_fungorum_MAG_04__testmultiplegenomes.RAST.CDS.8709

11. Kynureninase, EC 3.7.1.3
   L-kynurenine + Water -> L-alanine + anthranilate + proton  (cytosol)
   Genes: Paraburkholderia_fungorum_MAG_04__testmultiplegenomes.RAST.CDS.8708 or Paraburkholderia_fungorum_MAG_04__testmultiplegenomes.RAST.CDS.1869

12. Kynurenine 3-Monooxygenase, EC 1.14.13.9
   L-kynurenine + proton + Nicotinamide adenine dinucleotide phosphate - reduced + O2 -> Water + 3-hydroxy-L-kynurenine + Nicotinamide adenine dinucleotide phosphate  (cytosol)
   Genes: Paraburkholderia_fungorum_MAG_04__testmultiplegenomes.RAST.CDS.1840

13. 3-Hydroxy-L-Kynurenine Hydrolase, EC 3.7.1.3
   Water + 3-hydroxy-L-kynurenine -> 3-hydroxyanthranilate + L-alanine  (cytosol)
   Genes: Paraburkholderia_fungorum_MAG_04__testmultiplegenomes.RAST.CDS.8708 or Paraburkholderia_fungorum_MAG_04__testmultiplegenomes.RAST.CDS.1869

14. 3-Hydroxyanthranilate 3, 4-Dioxygenase, EC 1.13.11.6
   3-hydroxyanthranilate + O2 -> cis,cis-2-amino-3-(3-oxoprop-1-enyl)but-2-enedioate + proton  (cytosol)
   Genes: Paraburkholderia_fungorum_MAG_04__testmultiplegenomes.RAST.CDS.1871

15. anthranilate synthase 2, EC 4.1.3.27
   chorismate + Ammonium -> anthranilate + Water + proton + Pyruvate  (cytosol)
   Genes: Paraburkholderia_fungorum_MAG_04__testmultiplegenomes.RAST.CDS.4356 and Paraburkholderia_fungorum_MAG_04__testmultiplegenomes.RAST.CDS.4357

16. indolepyruvate ferredoxin oxidoreductase
   Coenzyme A + Oxidized ferredoxin + proton + Indolepyruvate <-> Carbon dioxide + Reduced ferredoxin + S-2-(indol-3-yl)acetyl-CoA  (cytosol)
   Genes: Paraburkholderia_fungorum_MAG_04__testmultiplegenomes.RAST.CDS.2309 or Paraburkholderia_fungorum_MAG_04__testmultiplegenomes.RAST.CDS.5136 or Paraburkholderia_fungorum_MAG_04__testmultiplegenomes.RAST.CDS.5269 or Paraburkholderia_fungorum_MAG_04__testmultiplegenomes.RAST.CDS.5107

Genes: Paraburkholderia_fungorum_MAG_04__testmultiplegenomes.RAST.CDS.1871, Paraburkholderia_fungorum_MAG_04__testmultiplegenomes.RAST.CDS.1430, Paraburkholderia_fungorum_MAG_04__testmultiplegenomes.RAST.CDS.2608, Paraburkholderia_fungorum_MAG_04__testmultiplegenomes.RAST.CDS.1206, Paraburkholderia_fungorum_MAG_04__testmultiplegenomes.RAST.CDS.5462, Paraburkholderia_fungorum_MAG_04__testmultiplegenomes.RAST.CDS.1436, Paraburkholderia_fungorum_MAG_04__testmultiplegenomes.RAST.CDS.1437, Paraburkholderia_fungorum_MAG_04__testmultiplegenomes.RAST.CDS.1232, Paraburkholderia_fungorum_MAG_04__testmultiplegenomes.RAST.CDS.3051, Paraburkholderia_fungorum_MAG_04__testmultiplegenomes.RAST.CDS.3185, Paraburkholderia_fungorum_MAG_04__testmultiplegenomes.RAST.CDS.8262, Paraburkholderia_fungorum_MAG_04__testmultiplegenomes.RAST.CDS.6443, Paraburkholderia_fungorum_MAG_04__testmultiplegenomes.RAST.CDS.5382, Paraburkholderia_fungorum_MAG_04__testmultiplegenomes.RAST.CDS.5428, Paraburkholderia_fungorum_MAG_04__testmultiplegenomes.RAST.CDS.4355, Paraburkholderia_fungorum_MAG_04__testmultiplegenomes.RAST.CDS.4356, Paraburkholderia_fungorum_MAG_04__testmultiplegenomes.RAST.CDS.4357, Paraburkholderia_fungorum_MAG_04__testmultiplegenomes.RAST.CDS.2587, Paraburkholderia_fungorum_MAG_04__testmultiplegenomes.RAST.CDS.8709, Paraburkholderia_fungorum_MAG_04__testmultiplegenomes.RAST.CDS.8708, Paraburkholderia_fungorum_MAG_04__testmultiplegenomes.RAST.CDS.1869, Paraburkholderia_fungorum_MAG_04__testmultiplegenomes.RAST.CDS.4354, Paraburkholderia_fungorum_MAG_04__testmultiplegenomes.RAST.CDS.2309, Paraburkholderia_fungorum_MAG_04__testmultiplegenomes.RAST.CDS.5136, Paraburkholderia_fungorum_MAG_04__testmultiplegenomes.RAST.CDS.5269, Paraburkholderia_fungorum_MAG_04__testmultiplegenomes.RAST.CDS.5107, Paraburkholderia_fungorum_MAG_04__testmultiplegenomes.RAST.CDS.1840, Paraburkholderia_fungorum_MAG_04__testmultiplegenomes.RAST.CDS.9086, Paraburkholderia_fungorum_MAG_04__testmultiplegenomes.RAST.CDS.8707, Paraburkholderia_fungorum_MAG_04__testmultiplegenomes.RAST.CDS.9087, Paraburkholderia_fungorum_MAG_04__testmultiplegenomes.RAST.CDS.9089

Subsystem: Tryptophan metabolism